# Benzoate degradation - Janibacter melonis
KEGG pathway jme00362
Organism: Janibacter melonis (Prokaryotes > Bacteria > Actinomycetota > Janibacter)
Derived from the reference map by orthology, which does not show that the pathway is active here.
Class: Metabolism > Xenobiotics biodegradation and metabolism

## Catechol meta-cleavage, catechol => acetyl-CoA / 4-methylcatechol => propanoyl-CoA (module M00569, complete in this genome)
Step 1: Catechol => 2-Hydroxymuconate semialdehyde. Catechol + Oxygen <=> 2-Hydroxymuconate semialdehyde (R00816, EC 1.13.11.2). Catalysed by catechol 2,3-dioxygenase: EEW87_015345.
Step 2: 2-Hydroxymuconate semialdehyde => 2-Hydroxymuconate. 2-Hydroxymuconate semialdehyde + NAD+ + H2O <=> 2-Hydroxymuconate + NADH + H+ (R02762, EC 1.2.1.85). Catalysed by aminomuconate-semialdehyde/2-hydroxymuconate-6-semialdehyde dehydrogenase: EEW87_015430.
Step 3: 2-Hydroxymuconate <=> gamma-Oxalocrotonate (R03966, EC 5.3.2.6). Catalysed by 4-oxalocrotonate tautomerase: EEW87_015425.
Step 4: gamma-Oxalocrotonate => 2-Hydroxy-2,4-pentadienoate. gamma-Oxalocrotonate <=> 2-Hydroxy-2,4-pentadienoate + CO2 (R02602, EC 4.1.1.77). Catalysed by 2-oxo-3-hexenedioate decarboxylase: EEW87_015420.
Alternative to steps 2-4: 2-Hydroxymuconate semialdehyde => 2-Hydroxy-2,4-pentadienoate. 2-Hydroxy-2,4-pentadienoate + Formate <=> 2-Hydroxymuconate semialdehyde + H2O (R02604, EC 3.7.1.9). Catalysed by 2-hydroxymuconate-semialdehyde hydrolase: EEW87_015390.
Step 5: 2-Hydroxy-2,4-pentadienoate => 4-Hydroxy-2-oxopentanoate. 2-Hydroxy-2,4-pentadienoate + H2O <=> 4-Hydroxy-2-oxopentanoate (R02601, EC 4.2.1.80). Catalysed by 2-keto-4-pentenoate hydratase: EEW87_015405.
Step 6: 4-Hydroxy-2-oxopentanoate => Pyruvate + Acetaldehyde. Acetaldehyde + Pyruvate <=> 4-Hydroxy-2-oxopentanoate (R00750, EC 4.1.3.39). Catalysed by 4-hydroxy 2-oxovalerate aldolase: dmpG (EEW87_015415).
Step 7: Acetaldehyde <=> Acetyl-CoA. Acetaldehyde + CoA + NAD+ <=> Acetyl-CoA + NADH + H+ (R00228, EC 1.2.1.10). Catalysed by acetaldehyde dehydrogenase: EEW87_015410.
Step 8: New starting compound: 4-Methylcatechol => 2-Hydroxy-5-methyl-cis,cis-muconic semialdehyde. 4-Methylcatechol + Oxygen <=> 2-Hydroxy-5-methyl-cis,cis-muconic semialdehyde (R05295, EC 1.13.11.2). Catalysed by catechol 2,3-dioxygenase: EEW87_015345.
Step 9: 2-Hydroxy-5-methyl-cis,cis-muconic semialdehyde => 2-Hydroxy-5-methyl-cis,cis-muconate. 2-Hydroxy-5-methyl-cis,cis-muconic semialdehyde + NAD+ + H2O <=> 2-Hydroxy-5-methyl-cis,cis-muconate + NADH + H+ (R05353, EC 1.2.1.85). Catalysed by aminomuconate-semialdehyde/2-hydroxymuconate-6-semialdehyde dehydrogenase: EEW87_015430.
Step 10: 2-Hydroxy-5-methyl-cis,cis-muconate <=> 2-Oxo-5-methyl-cis-muconate (R05389, EC 5.3.2.6). Catalysed by 4-oxalocrotonate tautomerase: EEW87_015425.
Step 11: 2-Oxo-5-methyl-cis-muconate => 2-Hydroxy-cis-hex-2,4-dienoate. 2-Oxo-5-methyl-cis-muconate <=> 2-Hydroxy-cis-hex-2,4-dienoate + CO2 (R05374, EC 4.1.1.77). Catalysed by 2-oxo-3-hexenedioate decarboxylase: EEW87_015420.
Alternative to steps 9-11: 2-Hydroxy-5-methyl-cis,cis-muconic semialdehyde => 2-Hydroxy-cis-hex-2,4-dienoate. 2-Hydroxy-5-methyl-cis,cis-muconic semialdehyde + H2O <=> Formate + 2-Hydroxy-cis-hex-2,4-dienoate (R05865, EC 3.7.1.9). Catalysed by 2-hydroxymuconate-semialdehyde hydrolase: EEW87_015390.
Step 12: 2-Hydroxy-cis-hex-2,4-dienoate => 4-Hydroxy-2-oxohexanoic acid. Reaction R05864. No gene is listed for this step.
Step 13: 4-Hydroxy-2-oxohexanoic acid => Pyruvate + Propanal. Reaction R05298. No gene is listed for this step.
Step 14: Propanal => Propanoyl-CoA. Reaction R09097. No gene is listed for this step.

## Further reactions
2-Oxo-2,3-dihydrofuran-5-acetate => 3-Oxoadipate. 2-Oxo-2,3-dihydrofuran-5-acetate + H2O <=> 3-Oxoadipate (R02991, EC 3.1.1.24). Catalysed by 3-oxoadipate enol-lactonase: EEW87_015825.
Benzene => Phenol. Benzene + Oxygen + NADH + H+ <=> Phenol + NAD+ + H2O (R10042, EC 1.14.13.244). Catalysed by phenol/toluene 2-monooxygenase (NADH) P3/A3: EEW87_015375; phenol/toluene 2-monooxygenase (NADH) P1/A1: EEW87_015365; phenol/toluene 2-monooxygenase (NADH) P2/A2: EEW87_015370; phenol/toluene 2-monooxygenase (NADH) P4/A4: EEW87_015380; phenol/toluene 2-monooxygenase (NADH) P5/A5: EEW87_015385.
Phenol => Catechol. Phenol + Oxygen + NADH + H+ <=> Catechol + NAD+ + H2O (R10043, EC 1.14.13.244). Catalysed by phenol/toluene 2-monooxygenase (NADH) P3/A3: EEW87_015375; phenol/toluene 2-monooxygenase (NADH) P1/A1: EEW87_015365; phenol/toluene 2-monooxygenase (NADH) P2/A2: EEW87_015370; phenol/toluene 2-monooxygenase (NADH) P4/A4: EEW87_015380; phenol/toluene 2-monooxygenase (NADH) P5/A5: EEW87_015385.
Cyclohexane-1-carboxylate => trans-4-Hydroxycyclohexanecarboxylate. Cyclohexane-1-carboxylate + 2 Reduced ferredoxin + Oxygen + 2 H+ <=> trans-4-Hydroxycyclohexanecarboxylate + 2 Oxidized ferredoxin + H2O (R13327, EC 1.14.15.40). Catalysed by 3-phenylpropionate/trans-cinnamate dioxygenase ferredoxin reductase component: EEW87_000360, EEW87_014885.
3-Oxoadipyl-CoA => Succinyl-CoA + Acetyl-CoA. Succinyl-CoA + Acetyl-CoA <=> CoA + 3-Oxoadipyl-CoA (R00829, EC 2.3.1.16). Catalysed by acetyl-CoA acyltransferase: EEW87_008250, EEW87_012100.
Pimeloyl-CoA => 6-Carboxyhex-2-enoyl-CoA. Pimeloyl-CoA + NAD+ <=> 6-Carboxyhex-2-enoyl-CoA + NADH + H+ (R05311, EC 1.3.1.62). Catalysed by pimeloyl-CoA dehydrogenase large subunit: EEW87_000955.
3-Oxopimeloyl-CoA => Glutaryl-CoA. 3-Oxopimeloyl-CoA + CoA <=> Glutaryl-CoA + Acetyl-CoA (R05586, EC 2.3.1.16). Catalysed by acetyl-CoA acyltransferase: EEW87_008250, EEW87_012100.
Glutaryl-CoA => Crotonoyl-CoA. Glutaryl-CoA + Electron-transferring flavoprotein <=> Crotonoyl-CoA + Reduced electron-transferring flavoprotein + CO2 (R02488, EC 1.3.8.6). Catalysed by glutaryl-CoA dehydrogenase: EEW87_002725.
Crotonoyl-CoA => (S)-3-Hydroxybutanoyl-CoA. (S)-3-Hydroxybutanoyl-CoA <=> Crotonoyl-CoA + H2O (R03026, EC 4.2.1.17). Catalysed by enoyl-CoA hydratase: EEW87_010405.
(S)-3-Hydroxybutanoyl-CoA => Acetoacetyl-CoA. (S)-3-Hydroxybutanoyl-CoA + NADP+ <=> Acetoacetyl-CoA + NADPH + H+ (R01976, EC 1.1.1.157). Catalysed by 3-hydroxybutyryl-CoA dehydrogenase: EEW87_003900, EEW87_010505.
Acetoacetyl-CoA => Acetyl-CoA. 2 Acetyl-CoA <=> CoA + Acetoacetyl-CoA (R00238, EC 2.3.1.16, 2.3.1.9). Catalysed by acetyl-CoA C-acetyltransferase: EEW87_012100, EEW87_000940, EEW87_003125, EEW87_007950, EEW87_010475, EEW87_016130, EEW87_016135; acetyl-CoA acyltransferase: EEW87_008250, EEW87_012100.
3-Sulfocatechol => 2-Hydroxymuconate. 3-Sulfocatechol + Oxygen + H2O <=> 2-Hydroxymuconate + Sulfite (R07795, EC 1.13.11.2). Catalysed by catechol 2,3-dioxygenase: EEW87_015345.

## Modules complete in this genome
Catechol meta-cleavage, catechol => acetyl-CoA / 4-methylcatechol => propanoyl-CoA (M00569)
